Mitosis

Organism: Vitis vinifera
Source: Plant Reactome R-VVN-9640713; GO: mitotic cell cycle (GO:0000278)

Inferred computationally, by protein orthology, from the curated rice pathway; names of forms and residue numbers follow that pathway's proteins.

Part of: Cell cycle
Contains the pathways:
- G1 phase (followed by: G1/S transition)
- G1/S transition (followed by: S phase)
- S phase

Members (sub-pathways included) (59): Vitvi01g00366, Vitvi01g00830, Vitvi01g00992, Vitvi01g01559, Vitvi01g01799, Vitvi02g00383, Vitvi03g00023, Vitvi03g00542, Vitvi03g04064, Vitvi04g00223, Vitvi04g00243, Vitvi04g01729, Vitvi05g00990, Vitvi05g01777, Vitvi05g01808, Vitvi06g00054, Vitvi06g00207, Vitvi06g00576, Vitvi06g00614, Vitvi06g01147, Vitvi06g01341, Vitvi06g01552, Vitvi06g01736, Vitvi07g00399, Vitvi07g00411, Vitvi07g00907, Vitvi07g01061, Vitvi07g01460, Vitvi07g01683, Vitvi07g01731, Vitvi08g00160, Vitvi08g00987, Vitvi08g01185, Vitvi08g01388, Vitvi08g01737, Vitvi09g00554, Vitvi10g00754, Vitvi11g00619, Vitvi11g01232, Vitvi12g00022, Vitvi13g00045, Vitvi13g00917, Vitvi14g01066, Vitvi14g01439, Vitvi14g02526, Vitvi15g00289, Vitvi15g00419, Vitvi15g04658, Vitvi16g00109, Vitvi16g04016, Vitvi17g00164, Vitvi17g00255, Vitvi17g00445, Vitvi18g00224, Vitvi18g00240, Vitvi18g00252, Vitvi18g00499, Vitvi18g00731, Vitvi18g00810